Phenylalanine metabolism - Pseudocolwellia antarctica HL-MZ7
KEGG pathway panv00360
Organism: Pseudocolwellia antarctica HL-MZ7 (Prokaryotes > Bacteria > other Gammaproteobacteria > Alteromonadales)
Genes are placed on KEGG's reference pathway by orthology. The organism may not use every step.
Only part of this genome's gene assignments is listed here.
Class: Metabolism > Amino acid metabolism

Reactions
* Phenylpyruvate <=> L-Phenylalanine. L-Phenylalanine + 2-Oxoglutarate <=> Phenylpyruvate + L-Glutamate (R00694, EC 2.6.1.9). Catalysed by histidinol-phosphate aminotransferase: hisC (ACPUVN_12115).
